A KEGG organism pathway
Organism: Streptomyces coralus (Prokaryotes > Bacteria > Actinomycetota > Streptomyces)
Projected from a reference pathway through KEGG orthologs, so not all of it need apply to this organism.

Genes
* secD (QU709_36140): protein translocase subunit SecD [K03072]
* secF (QU709_36145): protein translocase subunit SecF [K03074]
* secE (QU709_16695): preprotein translocase subunit SecE [K03073]
* secG (QU709_33315): preprotein translocase subunit SecG [K03075]
* secY (QU709_16455): preprotein translocase subunit SecY [K03076]
* yajC (QU709_36135): preprotein translocase subunit YajC [K03210]
* yidC (QU709_21035): membrane protein insertase YidC [K03217]
* QU709_26750: YidC/Oxa1 family membrane protein insertase [K03217]
* secA (QU709_25995): preprotein translocase subunit SecA [K03070; EC 7.4.2.8]
* ftsY (QU709_11350): signal recognition particle-docking protein FtsY [K03110]
* ffh (QU709_11320): signal recognition particle protein [K03106; EC 3.6.5.4]
* tatA (QU709_08740): Sec-independent protein translocase subunit TatA [K03116]
* tatA (QU709_35410): Sec-independent protein translocase subunit TatA [K03116]
* QU709_13830: sec-independent translocase [K03117]
* tatC (QU709_35415): twin-arginine translocase subunit TatC [K03118]

This pathway is Bacterial secretion system - Streptomyces coralus.
KEGG pathway scoa03070
Class: Environmental Information Processing > Membrane transport
